One subsystem of EMBL GEMs Enterococcus devriesei DSM 22802, a genome-scale metabolic model of Enterococcus devriesei DSM 22802: 5 reactions and 2 genes.
The model file names no subsystems; reactions are grouped by the subsystem or pathway that their identifiers have in BiGG, VMH, KEGG or MetaCyc, so a group may be only a fragment of its pathway.

1. Benzoylsuccinyl-CoA thiolase
   CoA + 4 H+ + O-Succinylbenzoyl-CoA <-> Succinyl-CoA + Benzoyl-CoA  (cytosol)

2. Benzyl alcohol dehydrogenase, EC 1.1.1.90
   NAD+ + Benzyl alcohol <-> H+ + NADH + Benzaldehyde  (cytosol)
   Genes: ACWOEV_RS03260 [WP_071861859_1]

3. Benzaldehyde dehydrogenase, EC 1.2.1.29
   H2O + NAD+ + Benzaldehyde -> 2 H+ + NADH + Benzoate  (cytosol)
   Genes: ACWOEV_RS09200 [WP_071863049_1]

4. Benzoate CoA ligase, EC 6.2.1.25
   ATP + CoA + 4 H+ + Benzoate -> AMP + Diphosphate + Benzoyl-CoA  (cytosol)

5. VNDH 2, EC 1.2.1.64
   H2O + NAD+ + 4-Hydroxybenzaldehyde -> 4-Hydroxybenzoate + 2 H+ + NADH  (cytosol)
   Genes: ACWOEV_RS09200 [WP_071863049_1]

Genes: ACWOEV_RS03260, ACWOEV_RS09200

Subsystem: Aromatic Compound degradation